Proline biosynthesis V (from arginine)

Organism: Oryza meyeriana var. granulata
Source: Plant Reactome R-OGR-1119318; GO: L-proline biosynthetic process (GO:0055129)

Inferred computationally, by protein orthology, from the curated rice pathway; names of forms and residue numbers follow that pathway's proteins.

Part of: Amino acid biosynthesis

Steps, following the curated links (steps without a link are placed after those that make their inputs):

Step 1. arginine deiminase
L-Arg + H2O -> L-Cit + NH3
Location: cytosol
Catalyst: GrLcomp109221_c0_seq6, arginine deiminase activity (EC 3.5.3.6)
Where:
  L-Arg = L-argininium(1+)
  L-Cit = L-citrulline zwitterion
Leads to: step 2
Leads on, in another pathway, to: ornithine carbamoyltransferase (L-ornithine to L-citrulline) (in Citrulline biosynthesis)

Step 2. ornithine carbamoyltransferase
L-Cit + Pi -> L-Orn + CAP
Location: cytosol
Catalyst: Homologues of ornithine carbamoyltransferase (LOC_OS02G47590), ornithine carbamoyltransferase activity (EC 2.1.3.3)
Where:
  L-Orn = L-ornithinium(1+)
  CAP = carbamoyl phosphate(2-)
  Homologues of ornithine carbamoyltransferase (LOC_OS02G47590) = any of GrLcomp62031_c0_seq1, GrLcomp32766_c0_seq1
Follows, from another pathway: Synthesis of L-Ornithine catalyzed by acetyltransferase (in Arginine biosynthesis); Synthesis of L-Ornithine catalyzed by deacetylase (in Arginine biosynthesis); arginase (in Citrulline biosynthesis)
Leads to: step 3
Leads on, in another pathway, to: ornithine aminotransferase (L-glutamate-5-semialdehyde to L-ornithine) (in Citrulline biosynthesis)

Step 3. ornithine aminotransferase
L-Orn + 2OG -> L-Glu5S + L-Glu
Location: cytosol
Catalyst: Homologues of aminotransferase (LOC_OS03G44150), L-ornithine transaminase activity (EC 2.6.1.13)
Where:
  2OG = 2-oxoglutarate(2-)
  L-Glu5S = L-glutamic 5-semialdehyde zwitterion
  L-Glu = L-glutamate(1-)
  Homologues of aminotransferase (LOC_OS03G44150) = any of GrLcomp101394_c0_seq1, GrLcomp83880_c0_seq1
Follows, from another pathway: arginase (in Citrulline biosynthesis); glutamate-5-semialdehyde dehydrogenase (in Citrulline biosynthesis)
Leads to: step 2
Leads on, in another pathway, to: ornithine carbamoyltransferase (L-ornithine to L-citrulline) (in Citrulline biosynthesis)

Step 4. pyrroline-5-carboxylate reductase
1PYR-5COOH + NAD(P)H + H+ -> L-Pro + NAD(P)+
Location: cytosol
Catalyst: Homologues of pyrroline-5-carboxylate reductase (LOC_OS01G71990.1), pyrroline-5-carboxylate reductase activity (EC 1.5.1.2)
Where:
  1PYR-5COOH = (S)-1-pyrroline-5-carboxylate
  NAD(P)H = any of NADH, NADPH
  L-Pro = L-proline zwitterion
  NAD(P)+ = any of NAD+, NADP+
  Homologues of pyrroline-5-carboxylate reductase (LOC_OS01G71990.1) = any of GrLcomp101225_c0_seq1, GrLcomp95570_c0_seq1

Members (7): GrLcomp101225_c0_seq1, GrLcomp101394_c0_seq1, GrLcomp109221_c0_seq6, GrLcomp32766_c0_seq1, GrLcomp62031_c0_seq1, GrLcomp83880_c0_seq1, GrLcomp95570_c0_seq1